tRNA modification in Nitrincola iocasae KXZD1103

Genome GCF_008727795.1 (Gammaproteobacteria); 42 of 67 orthologous groups present.

- DusA, tRNA-dihydrouridine synthase (COG0042; EC 1.3.1.91): F5I99_RS03170 (WP_151053613.1, 326 aa), F5I99_RS10560 (WP_151055813.1, 344 aa), F5I99_RS10910 (WP_225307377.1, 319 aa)
  (1) 5,6-dihydrouridine(20) in tRNA + NADP(+) = uridine(20) in tRNA + NADPH + H(+). (2) 5,6-dihydrouridine(20) in tRNA + NAD(+) = uridine(20) in tRNA + NADH + H(+)
- MiaA, tRNA A37 N6-isopentenylltransferase MiaA (COG0324; EC 2.5.1.75): F5I99_RS14610 (WP_151057246.1, 309 aa)
  adenosine(37) in tRNA + dimethylallyl diphosphate = N(6)-dimethylallyladenosine(37) in tRNA + diphosphate
- MiaB, tRNA A37 methylthiotransferase MiaB (COG0621; EC 2.8.4.3): F5I99_RS02455 (WP_151053489.1, 449 aa), F5I99_RS09350 (WP_151055377.1, 438 aa)
  N(6)-dimethylallyladenosine(37) in tRNA + (sulfur carrier)-SH + AH2 + 2 S-adenosyl-L-methionine = 2-methylsulfanyl-N(6)-dimethylallyladenosine(37) in tRNA + (sulfur carrier)-H + 5'-deoxyadenosine + L-methionine + A + S-adenosyl-L-homocysteine + 2 H(+)
- MiaE, tRNA isopentenyl-2-thiomethyl-A37 hydroxylase MiaE (COG4445): F5I99_RS08350 (WP_151054938.1, 202 aa)
- TsaB, tRNA A37 threonylcarbamoyladenosine modification protein TsaB (COG1214): F5I99_RS03240 (WP_151053627.1, 228 aa)
- TsaC, tRNA A37 threonylcarbamoyladenosine synthetase subunit TsaC/SUA5/YrdC (COG0009; EC 2.7.7.87): F5I99_RS00085 (WP_151053091.1, 185 aa), F5I99_RS03800 (WP_151053723.1, 206 aa)
  L-threonine + hydrogencarbonate + ATP = L-threonylcarbamoyladenylate + diphosphate + H2O
- TsaD, tRNA A37 threonylcarbamoyltransferase TsaD (COG0533; EC 2.3.1.234): F5I99_RS04415 (WP_151053834.1, 342 aa)
  L-threonylcarbamoyladenylate + adenosine(37) in tRNA = N(6)-L-threonylcarbamoyladenosine(37) in tRNA + AMP + H(+)
- TsaE, tRNA A37 threonylcarbamoyladenosine biosynthesis protein TsaE (COG0802): F5I99_RS14625 (WP_225307429.1, 157 aa)
- TcdA, tRNA A37 threonylcarbamoyladenosine dehydratase (COG1179): F5I99_RS11915 (WP_151056280.1, 279 aa)
- TrmB, tRNA G46 N7-methylase TrmB (COG0220; EC 2.1.1.33): F5I99_RS00910 (WP_225307496.1, 218 aa), F5I99_RS17675 (WP_151058330.1, 235 aa)
  guanosine(46) in tRNA + S-adenosyl-L-methionine = N(7)-methylguanosine(46) in tRNA + S-adenosyl-L-homocysteine
- TrmD, tRNA G37 N-methylase TrmD (COG0336; EC 2.1.1.228): F5I99_RS15955 (WP_151057711.1, 245 aa)
  guanosine(37) in tRNA + S-adenosyl-L-methionine = N(1)-methylguanosine(37) in tRNA + S-adenosyl-L-homocysteine + H(+)
- MnmA, tRNA U34 2-thiouridine synthase MnmA/TrmU, contains the PP-loop ATPase domain (COG0482; EC 2.8.1.13): F5I99_RS09720 (WP_151055511.1, 373 aa)
  S-sulfanyl-L-cysteinyl-[protein] + uridine(34) in tRNA + AH2 + ATP = 2-thiouridine(34) in tRNA + L-cysteinyl-[protein] + A + AMP + diphosphate + H(+)
- MnmC, tRNA U34 5-methylaminomethyl-2-thiouridine-forming methyltransferase MnmC (COG4121; EC 2.1.1.61): F5I99_RS14385 (WP_151057171.1, 657 aa)
  5-aminomethyl-2-thiouridine(34) in tRNA + S-adenosyl-L-methionine = 5-methylaminomethyl-2-thiouridine(34) in tRNA + S-adenosyl-L-homocysteine + H(+)
- MnmE, tRNA U34 5-carboxymethylaminomethyl modifying GTPase MnmE/TrmE (COG0486): F5I99_RS19125 (WP_151058834.1, 454 aa)
- MnmG, tRNA U34 5-carboxymethylaminomethyl modifying enzyme MnmG/GidA (COG0445): F5I99_RS18460 (WP_151059358.1, 632 aa)
- PcnB, tRNA nucleotidyltransferase/poly(A) polymerase (COG0617; EC 2.7.7.72): F5I99_RS02880 (WP_151053563.1, 499 aa), F5I99_RS04440 (WP_151058965.1, 368 aa)
  a tRNA precursor + 2 CTP + ATP = a tRNA with a 3' CCA end + 3 diphosphate
- QueA, S-adenosylmethionine:tRNA-ribosyltransferase-isomerase (queuine synthetase) (COG0809; EC 2.4.99.17): F5I99_RS15605 (WP_151057581.1, 349 aa)
  7-aminomethyl-7-carbaguanosine(34) in tRNA + S-adenosyl-L-methionine = epoxyqueuosine(34) in tRNA + adenine + L-methionine + 2 H(+)
- QueC, 7-cyano-7-deazaguanine synthase (queuosine biosynthesis) (COG0603; EC 6.3.4.20): F5I99_RS12075 (WP_151056336.1, 230 aa)
  7-carboxy-7-carbaguanine + NH4(+) + 2 ATP = 7-cyano-7-carbaguanine + 2 AMP + 2 diphosphate + 2 H(+)
- QueD, 6-pyruvoyl-tetrahydropterin synthase (COG0720; EC 4.1.2.50): F5I99_RS02855 (WP_151053558.1, 278 aa)
  7,8-dihydroneopterin 3'-triphosphate + H2O = 6-carboxy-5,6,7,8-tetrahydropterin + triphosphate + acetaldehyde + 2 H(+)
- QueE, 7-carboxy-7-deazaguanine synthase NrdG/QueE (COG0602; EC:4.3.99.3): F5I99_RS11275 (WP_151056067.1, 210 aa)
  6-carboxy-5,6,7,8-tetrahydropterin + H(+) = 7-carboxy-7-carbaguanine + NH4(+)
- QueFC, NADPH-dependent 7-cyano-7-deazaguanine reductase QueF, C-terminal domain (COG0780; EC 1.7.1.13): F5I99_RS06330 (WP_151054191.1, 274 aa)
  7-aminomethyl-7-carbaguanine + 2 NADP(+) = 7-cyano-7-carbaguanine + 2 NADPH + 3 H(+)
- QueG, Epoxyqueuosine reductase QueG (queuosine biosynthesis) (COG1600; EC 1.17.99.6): F5I99_RS14635 (WP_151057251.1, 377 aa)
  epoxyqueuosine(34) in tRNA + AH2 = queuosine(34) in tRNA + A + H2O
- SpoU, tRNA G18 (ribose-2'-O)-methylase SpoU (COG0566; EC 2.1.1.34): F5I99_RS03135 (WP_151053607.1, 245 aa), F5I99_RS12485 (WP_151056477.1, 240 aa)
  guanosine(18) in tRNA + S-adenosyl-L-methionine = 2'-O-methylguanosine(18) in tRNA + S-adenosyl-L-homocysteine + H(+)
- TadA, tRNA(Arg) A34 adenosine deaminase TadA (COG0590; EC 3.5.4.33): F5I99_RS03770 (WP_225307540.1, 157 aa)
  adenosine(34) in tRNA + H2O + H(+) = inosine(34) in tRNA + NH4(+)
- RluF, tRNA(Tyr)-35 pseudouridylate synthase RluF (COG1187): F5I99_RS02850 (WP_151053557.1, 236 aa), F5I99_RS03810 (WP_151053725.1, 300 aa), F5I99_RS07700 (WP_151054702.1, 233 aa), F5I99_RS09635 (WP_151055484.1, 332 aa), F5I99_RS09715 (WP_151055509.1, 210 aa)
- Tgt, Queuine/archaeosine tRNA-ribosyltransferase (COG0343; EC 2.4.2.29): F5I99_RS15600 (WP_151059260.1, 376 aa)
  7-aminomethyl-7-carbaguanine + guanosine(34) in tRNA = 7-aminomethyl-7-carbaguanosine(34) in tRNA + guanine
- TilS, tRNA(Ile)-lysidine synthase TilS/MesJ or tRNA-C32 2-thiocytidine synthase TtcA (COG0037; EC 6.3.4.19;EC 2.8.1.-): F5I99_RS05185 (WP_225307564.1, 377 aa), F5I99_RS05845 (WP_151054088.1, 303 aa), F5I99_RS15025 (WP_151057379.1, 434 aa)
  cytidine(34) in tRNA(Ile2) + L-lysine + ATP = lysidine(34) in tRNA(Ile2) + AMP + diphosphate + H(+)
- TmcA, tRNA(Met) C34 N-acetyltransferase TmcA (COG1444; EC 2.3.1.193): F5I99_RS07090 (WP_151054474.1, 704 aa)
  cytidine(34) in elongator tRNA(Met) + acetyl-CoA + ATP + H2O = N(4)-acetylcytidine(34) in elongator tRNA(Met) + ADP + phosphate + CoA + H(+)
- Trm4, tRNA-C34 or C48 C5-methylase Trm4/Trm9 (COG0144; EC:2.1.1.229;EC 2.1.1.-): F5I99_RS00050 (WP_151053084.1, 442 aa)
  5-(carboxymethyl)uridine(34) in tRNA + S-adenosyl-L-methionine = 5-(2-methoxy-2-oxoethyl)uridine(34) in tRNA + S-adenosyl-L-homocysteine
- Trm7, tRNA-C32/G34 (ribose-2'-O)-methylase Trm7 (COG0293; EC 2.1.1.205): F5I99_RS12470 (WP_151056471.1, 206 aa)
  cytidine(32)/guanosine(34) in tRNA + 2 S-adenosyl-L-methionine = 2'-O-methylcytidine(32)/2'-O-methylguanosine(34) in tRNA + 2 S-adenosyl-L-homocysteine + 2 H(+)
- TrmA, tRNA/tmRNA/rRNA uracil-C5-methylase, TrmA/RlmC/RlmD family (COG2265; EC 2.1.1.35;EC 2.1.1.189;EC 2.1.1.190): F5I99_RS07120 (WP_151054484.1, 364 aa), F5I99_RS12020 (WP_151056320.1, 446 aa)
  uridine(54) in tRNA + S-adenosyl-L-methionine = 5-methyluridine(54) in tRNA + S-adenosyl-L-homocysteine + H(+); uridine(747) in 23S rRNA + S-adenosyl-L-methionine = 5-methyluridine(747) in 23S rRNA + S-adenosyl-L-homocysteine + H(+); uridine(1939) in 23S rRNA + S-adenosyl-L-methionine = 5-methyluridine(1939) in 23S rRNA + S-adenosyl-L-homocysteine + H(+)
- TrmJ, tRNA-C32,U32 (ribose-2'-O)-methylase TrmJ or a related methyltransferase (COG0565; EC 2.1.1.200): F5I99_RS09735 (WP_151055517.1, 252 aa), F5I99_RS14510 (WP_151057217.1, 256 aa)
  (1) cytidine(32) in tRNA + S-adenosyl-L-methionine = 2'-O-methylcytidine(32) in tRNA + S-adenosyl-L-homocysteine + H(+). (2) uridine(32) in tRNA + S-adenosyl-L-methionine = 2'-O-methyluridine(32) in tRNA + S-adenosyl-L-homocysteine + H(+)
- CmoB, tRNA-U34 carboxymethyltransferase CmoB (COG0500; EC 2.5.1.-): F5I99_RS09585 (WP_151055467.1, 228 aa), F5I99_RS13155 (WP_151056722.1, 204 aa)
- CmoM, tRNA-U34 5-carboxymethoxyuridine methylase CmoM (COG2227; EC:2.1.1.-): F5I99_RS03825 (WP_151053728.1, 240 aa), F5I99_RS04995 (WP_151053934.1, 196 aa)
- TapT, tRNA-U47 aminocarboxypropyltransferase TapT (COG1187; EC:2.5.1.25): F5I99_RS02850 (WP_151053557.1, 236 aa), F5I99_RS03810 (WP_151053725.1, 300 aa), F5I99_RS07700 (WP_151054702.1, 233 aa), F5I99_RS09635 (WP_151055484.1, 332 aa), F5I99_RS09715 (WP_151055509.1, 210 aa)
  a uridine in tRNA + S-adenosyl-L-methionine = a 3-[(3S)-3-amino-3-carboxypropyl]uridine in tRNA + S-methyl-5'-thioadenosine + H(+)
- TrmL, tRNA(Leu) C34 or U34 (ribose-2'-O)-methylase TrmL, contains SPOUT domain (COG0219; EC 2.1.1.207): F5I99_RS00165 (WP_151053104.1, 154 aa)
  (1) cytidine(34) in tRNA + S-adenosyl-L-methionine = 2'-O-methylcytidine(34) in tRNA + S-adenosyl-L-homocysteine + H(+). (2) 5-carboxymethylaminomethyluridine(34) in tRNA(Leu) + S-adenosyl-L-methionine = 5-carboxymethylaminomethyl-2'-O-methyluridine(34) in tRNA(Leu) + S-adenosyl-L-homocysteine + H(+)
- TrmO, tRNA (Thr-GGU) A37 N6-methylase (COG1720; EC 2.1.1.-): F5I99_RS03330 (WP_151053644.1, 234 aa)
- TrmR, tRNA 5-hydroxyU34 O-methylase TrmR/YrrM (COG4122; EC 2.1.1.-): F5I99_RS12920 (WP_151056633.1, 213 aa)
- Trm14, tRNA-G6 N2-methylase Trm14 (COG0116; EC 2.1.1.256): F5I99_RS06635 (WP_151054299.1, 722 aa)
  guanosine(6) in tRNA + S-adenosyl-L-methionine = N(2)-methylguanosine(6) in tRNA + S-adenosyl-L-homocysteine + H(+)
- TruA, tRNA-U38,U39,U40 pseudouridine synthase TruA (COG0101; EC 5.4.99.12): F5I99_RS10960 (WP_151055959.1, 280 aa)
  uridine(38/39/40) in tRNA = pseudouridine(38/39/40) in tRNA
- TruB, tRNA-U55 pseudouridine synthase TruB (COG0130; EC 5.4.99.25): F5I99_RS02825 (WP_151053552.1, 320 aa)
  uridine(55) in tRNA = pseudouridine(55) in tRNA
- TruD, tRNA(Glu) U13 pseudouridine synthase TruD (COG0585; EC 5.4.99.27): F5I99_RS15005 (WP_151057371.1, 359 aa)
  uridine(13) in tRNA = pseudouridine(13) in tRNA
Not found in this genome: Bud32 (COG3642), Pcc1 (COG2892), Trm11 (COG1041), CCA1 (COG1746), Cgi121 (COG1617), Gcd14 (COG2519), Pus10 (COG1258), SEN2 (COG1676), SelU (COG2603), Tan1 (COG1818), Thg1 (COG4021), TiaS (COG1571), TmcAL (COG1323), Trl1 (COG5324), Trm5 (COG2520), TrmFO (COG1206), Dcm (COG0270), TrmK (COG2384), TrmN6 (COG4123), TrmY (COG1901), Trm1 (COG1867), Trm10 (COG2419), Tyw1 (COG0731), Tyw3 (COG1590),  (COG2117)
